# Protein homeostasis > ubiquitin-proteasome system > ubiquitin-fold protein deconjugation > ubiquitin deconjugation

Organism: Chara braunii
Source: MapMan bin assignment (PLAZA 5.0)

Protein homeostasis > ubiquitin-proteasome system > ubiquitin-fold protein deconjugation > ubiquitin deconjugation > UBP deubiquitinase activities (13):
CBR_g19585, CBR_g22954, CBR_g11160, CBR_g20064, CBR_g38465, CBR_g39181, CBR_g3328, CBR_g10897, CBR_g19448, CBR_g25882, CBR_g66808, CBR_g19664, CBR_g26455

Protein homeostasis > ubiquitin-proteasome system > ubiquitin-fold protein deconjugation > ubiquitin deconjugation > OTU deubiquitinase activities (4):
CBR_g16890 CBR_g45420 CBR_g50012 CBR_g54108

Protein homeostasis > ubiquitin-proteasome system > ubiquitin-fold protein deconjugation > ubiquitin deconjugation > UCH deubiquitinase activities (2):
CBR_g30854, CBR_g541

Identifier: 19.2.3.1
Parent bin: Protein homeostasis > ubiquitin-proteasome system > ubiquitin-fold protein deconjugation
Child terms with annotated genes: Protein homeostasis > ubiquitin-proteasome system > ubiquitin-fold protein deconjugation > ubiquitin deconjugation > UBP deubiquitinase activities (13); Protein homeostasis > ubiquitin-proteasome system > ubiquitin-fold protein deconjugation > ubiquitin deconjugation > OTU deubiquitinase activities (4); Protein homeostasis > ubiquitin-proteasome system > ubiquitin-fold protein deconjugation > ubiquitin deconjugation > UCH deubiquitinase activities (2)
